# Phosphotransferase system (PTS) - Pseudomonas umsongensis
KEGG pathway pum02060
Organism: Pseudomonas umsongensis (Prokaryotes > Bacteria > other Gammaproteobacteria > Pseudomonas)
The steps and any description are KEGG's general ones. This genome's genes are matched to them by orthology.
Only part of this genome's gene assignments is listed here.
Class: Environmental Information Processing > Membrane transport

Interactions and regulation (reference wiring, genes placed by orthology)
ptsP activates HGP31_04200 [fruA] by phosphorylation.
pfkB is linked to beta-D-Fructose 1,6-bisphosphate (relation type not given).
Nitrogen is linked to ptsN (relation type not given).

Genes
pfkB (HGP31_04195): 1-phosphofructokinase [K00882; EC 2.7.1.56]
HGP31_04200: PTS fructose-like transporter subunit IIB [K02770; EC 2.7.1.202]
ptsN (HGP31_04460): nitrogen PTS system EIIA component [K02806; EC 2.7.1.-]
ptsP (HGP31_29660): phosphoenolpyruvate--protein phosphotransferase [K08484; EC 2.7.3.9]
ptsP (HGP31_04190): phosphoenolpyruvate--protein phosphotransferase [K23993; EC 2.7.3.9, 2.7.1.202]
